# Amoebiasis - Bison bison bison (American bison)
KEGG pathway bbis05146
Organism: Bison bison bison (American bison) (Eukaryotes > Animals > Mammals > Artiodactyla)
The steps and any description are KEGG's general ones. This genome's genes are matched to them by orthology.
Class: Human Diseases > Infectious disease: parasitic

Entamoeba histolytica, an extracellular protozoan parasite is a human pathogen that invades the intestinal epithelium. Infection occurs on ingestion of contaminated water and food. The pathogenesis of amoebiasis begins with parasite attachment and disruption of the intestinal mucus layer, followed by apoptosis of host epithelial cells. Intestinal tissue destruction causes severe dysentery and ulcerations in amoebic colitis. Several amoebic proteins such as lectins, cysteine proteineases, and amoebapores are associated with the invasion process. The parasite can cause extraintestinal infection like amoebic liver abscess by evading immune response.

## Interactions and regulation (reference wiring, genes placed by orthology)
  Key: -> activation, -| inhibition, => induced expression, =| repressed expression, --- binding, -+- dissociation, ..> indirect effect, -/- lost interaction, ... state change.
  HSPB1 -| NFKB1/RELA (indirect effect)
  GNAQ group (GNAQ, GNA11, GNA14, GNA15) -> PLCB4 group (PLCB4, PLCB1, PLCB3, PLCB2) (indirect effect)
  PLCB4 group -> PRKCA/PRKCB/PRKCG via Diacylglycerol
  GNAL/104989972 [GNAS]/104989974 [GNAS] -> ADCY1 (indirect effect)
  IL1B -> IL1R1/IL1R2
  IL1R1/IL1R2 -> NFKB1/RELA (indirect effect)
  the complex of CD14 + TLR2/TLR4 -> NFKB1/RELA (indirect effect)
  ITGB2/ITGAM -> PIK3R3 group (PIK3R3, PIK3R1, PIK3CD, PIK3CA, PIK3CB, 104992716 [PIK3R1_2_3])
  PIK3R3 group -> Hydrogen peroxide (indirect effect)
  PRDX1 -| Hydrogen peroxide
  SERPINB9 group (SERPINB9, 104989411 [SERPINB], 104999221 [SERPINB], 104999225 [SERPINB]) -| 104991012 [CTSG]/104991013 [CTSG]

## Genes
  PIK3CD (104996058): phosphatidylinositol 4,5-bisphosphate 3-kinase catalytic subunit delta isoform [K00922; EC 2.7.1.153]
  PIK3CA (104999978): phosphatidylinositol 4,5-bisphosphate 3-kinase catalytic subunit alpha isoform [K00922; EC 2.7.1.153]
  PIK3CB (105001799): phosphatidylinositol 4,5-bisphosphate 3-kinase catalytic subunit beta isoform [K00922; EC 2.7.1.153]
  104991012: cathepsin G-like [K01319; EC 3.4.21.20]
  104991013: cathepsin G-like [K01319; EC 3.4.21.20]
  ARG1 (104988377): arginase-1 [K01476; EC 3.5.3.1]
  ARG2 (104993453): arginase-2, mitochondrial isoform X1 [K01476; EC 3.5.3.1]
  CASP3 (104985538): caspase-3 [K02187; EC 3.4.22.56]
  NFKB1 (104994637): nuclear factor NF-kappa-B p105 subunit isoform X1 [K02580]
  104992716: phosphoinositide-3-kinase regulatory subunit alpha/beta/delta [K02649]
  PIK3R3 (104994333): phosphatidylinositol 3-kinase regulatory subunit gamma isoform X1 [K02649]
  PIK3R1 (104998445): phosphatidylinositol 3-kinase regulatory subunit alpha isoform X1 [K02649]
  PRKCA (105000525): protein kinase C alpha type [K02677; EC 2.7.11.13]
  TNF (104983770): tumor necrosis factor isoform X1 [K03156]
  C8A (105000169): complement component C8 alpha chain [K03997]
  C8B (105000170): complement component C8 beta chain [K03998]
  C8G (104988965): complement component C8 gamma chain [K03999]
  C9 (104998533): complement component C9 [K04000]
  PRKACA (104999887): cAMP-dependent protein kinase catalytic subunit alpha [K04345; EC 2.7.11.11]
  PRKACB (105003252): cAMP-dependent protein kinase catalytic subunit beta isoform X1 [K04345; EC 2.7.11.11]
  IL1R1 (104980851): interleukin-1 receptor type 1 [K04386]
  IL1R2 (104980850): interleukin-1 receptor type 2 [K04387]
  CD14 (104996353): monocyte differentiation antigen CD14 [K04391]
  HSPB1 (104998925): heat shock protein beta-1 [K04455]
  IL1B (104984411): interleukin-1 beta [K04519]
  104989972: guanine nucleotide-binding protein G(s) subunit alpha isoforms short isoform X1 [K04632]
  104989974: neuroendocrine secretory protein 55 [K04632]
  GNAL (105002480): guanine nucleotide-binding protein G(olf) subunit alpha [K04633]
  GNAQ (104996774): guanine nucleotide-binding protein G(q) subunit alpha isoform X1 [K04634]
  GNA11 (104979885): guanine nucleotide-binding protein subunit alpha-11 [K04635]
  GNA14 (104996772): guanine nucleotide-binding protein subunit alpha-14 isoform X1 [K04636]
  GNA15 (105005595): guanine nucleotide-binding protein subunit alpha-15 isoform X1 [K04637]
  IFNG (104989779): interferon gamma [K04687]
  RELA (104987029): transcription factor p65 [K04735]
  IL6 (104987936): interleukin-6 [K05405]
  IL12A (104988502): interleukin-12 subunit alpha [K05406]
  IL12B (104999734): interleukin-12 subunit beta [K05425]
  CSF2 (105005554): granulocyte-macrophage colony-stimulating factor [K05427]
  IL10 (104998829): interleukin-10 [K05443]
  104987311: C-X-C motif chemokine 1/2/3 [K05505]
  104987339: C-X-C motif chemokine 1/2/3 [K05505]
  LAMC1 (104998110): laminin subunit gamma-1 [K05635]
  LAMB1 (104989710): laminin subunit beta-1 [K05636]
  LAMA2 (104984744): laminin subunit alpha-2 isoform X1 [K05637]
  LAMA1 (105002469): laminin subunit alpha-1 isoform X1 [K05637]
  ACTN1 (104993445): alpha-actinin-1 isoform X1 [K05699]
  ACTN4 (104995441): alpha-actinin-4 [K05699]
  VCL (104997521): vinculin isoform X1 [K05700]
  FN1 (105003740): fibronectin isoform X1 [K05717]
  PTK2 (104984862): focal adhesion kinase 1 isoform X1 [K05725; EC 2.7.10.2]
  PLCB4 (104984484): 1-phosphatidylinositol 4,5-bisphosphate phosphodiesterase beta-4 isoform X1 [K05858; EC 3.1.4.11]
  PLCB1 (104984486): 1-phosphatidylinositol 4,5-bisphosphate phosphodiesterase beta-1 [K05858; EC 3.1.4.11]
  PLCB3 (104987189): 1-phosphatidylinositol 4,5-bisphosphate phosphodiesterase beta-3 isoform X1 [K05858; EC 3.1.4.11]
  PLCB2 (104994462): 1-phosphatidylinositol 4,5-bisphosphate phosphodiesterase beta-2 [K05858; EC 3.1.4.11]
  COL1A2 (104988442): collagen alpha-2(I) chain [K06236]
  COL1A1 (104990617): collagen alpha-1(I) chain [K06236]
  COL4A2 (104982141): collagen alpha-2(IV) chain [K06237]
  COL4A1 (104982142): collagen alpha-1(IV) chain [K06237]
  COL4A3 (104986452): collagen alpha-3(IV) chain [K06237]
  COL4A4 (104986509): collagen alpha-4(IV) chain [K06237]
  104980294: laminin, alpha 3/5 [K06240]
  LAMA5 (104990035): laminin subunit alpha-5 [K06240]
  LAMA4 (105000633): laminin subunit alpha-4 isoform X1 [K06241]
  104997220: laminin, beta 2 [K06243]
  104997293: laminin, beta 2 [K06243]
  LAMB3 (104986342): laminin subunit beta-3 [K06244]
  LAMB4 (104989732): LOW QUALITY PROTEIN: laminin subunit beta-4 [K06245]
  LAMC2 (104998109): laminin subunit gamma-2 [K06246]
  LAMC3 (105000876): LOW QUALITY PROTEIN: laminin subunit gamma-3 [K06247]
  104993520: LOW QUALITY PROTEIN: T-cell surface glycoprotein CD1a-like [K06448]
  104993522: antigen-presenting glycoprotein CD1d-like isoform X1 [K06448]
  104993523: T-cell surface glycoprotein CD1b-2 [K06448]
  104993524: T-cell surface glycoprotein CD1b-3 isoform X1 [K06448]
  CD1E (104993525): T-cell surface glycoprotein CD1e, membrane-associated [K06448]
  104993527: T-cell surface glycoprotein CD1a-like isoform X1 [K06448]
  104993587: LOW QUALITY PROTEIN: T-cell surface glycoprotein CD1b-3-like [K06448]
  104993588: LOW QUALITY PROTEIN: T-cell surface glycoprotein CD1b-2-like [K06448]
  105001821: LOW QUALITY PROTEIN: T-cell surface glycoprotein CD1a-like [K06448]
  105005218: antigen-presenting glycoprotein CD1d-like isoform X1 [K06448]
  ITGAM (104986687): integrin alpha-M [K06461]
  ITGB2 (104984916): integrin beta-2 [K06464]
  RAB5A (105000723): ras-related protein Rab-5A [K07887]
  RAB5B (104988054): ras-related protein Rab-5B [K07888]
  RAB5C (104990444): ras-related protein Rab-5C isoform X1 [K07889]
  RAB7A (105001629): ras-related protein Rab-7a [K07897; EC 3.6.5.2]
  RAB7B (104998816): ras-related protein Rab-7b [K07898]
  ADCY1 (104980414): adenylate cyclase type 1 [K08041; EC 4.6.1.1]
  104987314: interleukin 8 [K10030]
  104987320: interleukin 8 [K10030]
  TLR2 (104989153): toll-like receptor 2 [K10159]
  TLR4 (104994776): toll-like receptor 4 isoform X1 [K10160]
  NOS2 (105003971): nitric oxide synthase, inducible [K13241; EC 1.14.13.39]
  PRDX1 (104994324): peroxiredoxin-1 [K13279; EC 1.11.1.24]
  TGFB1 (104995381): transforming growth factor beta-1 isoform X1 [K13375]
  TGFB2 (104998204): transforming growth factor beta-2 isoform X1 [K13376]
  TGFB3 (104991770): transforming growth factor beta-3 [K13377]
  104989411: serpin B6-like [K13963]
  SERPINB9 (104998015): serpin B9 isoform X1 [K13963]
  104999221: serpin B10 [K13963]
  104999225: serpin B4-like [K13963]
  PRKCB (104986737): protein kinase C beta type [K19662; EC 2.7.11.13]
  PRKCG (105000236): protein kinase C gamma type [K19663; EC 2.7.11.13]
  COL3A1 (105005060): collagen type III alpha [K19720]
